D-ribose degradation in Denitrovibrio acetiphilus DSM 12809

Class: Carbohydrate metabolism. Proteins placed by automatic annotation (unreviewed entries).

Sub-pathway: D-ribose 5-phosphate from beta-D-ribopyranose
Step 1 of 2: D-ribose pyranase (EC 5.4.99.62). Genes: rbsD (Dacet_0216, D4H243)
  beta-D-ribopyranose = beta-D-ribofuranose [RHEA:25432]
Step 2 of 2: ribokinase (EC 2.7.1.15). Genes: rbsK (Dacet_0214, D4H241)
  D-ribose + ATP = D-ribose 5-phosphate + ADP + H(+) [RHEA:13697]
